# Protein homeostasis > ubiquitin-proteasome system > ubiquitin-fold protein conjugation > ubiquitin conjugation (ubiquitylation) > ubiquitin-ligase E3 activities > RING-domain E3 ligase activities > RING-C2-class E3 ligase

Organism: Petunia axillaris
Source: MapMan bin assignment (PLAZA 5.0)

Genes assigned to this bin (3):
- Peaxi162Scf00017g02226
- Peaxi162Scf00496g00014
- Peaxi162Scf00689g00417

Identifier: 19.2.2.1.4.3.1
Parent bin: Protein homeostasis > ubiquitin-proteasome system > ubiquitin-fold protein conjugation > ubiquitin conjugation (ubiquitylation) > ubiquitin-ligase E3 activities > RING-domain E3 ligase activities
